Organism: Asparagus officinalis
Source: MapMan bin assignment (PLAZA 5.0)

Phytochrome photoreceptor (4):
evm.TU.AsparagusV1_07.2612.V1.1, evm.TU.AsparagusV1_02.2279.V1.1, evm.TU.AsparagusV1_07.1263.V1.1, evm.TU.AsparagusV1_07.1262.V1.1

PHY-A translocation regulator (2):
evm.TU.AsparagusV1_05.322.V1.1, evm.TU.AsparagusV1_07.153.V1.1

Substrate adaptor module of CUL4-DDB1 ubiquitin ligase complex (2):
evm.TU.AsparagusV1_08.1838.V1.1, evm.TU.AsparagusV1_05.2729.V1.1

Substrate adaptor of phytochrome signalling SCF ubiquitin ligase (1):
evm.TU.AsparagusV1_07.966.V1.1

Substrate adaptor of phytochrome signalling SCF ubiquitin ligase (1):
evm.TU.AsparagusV1_06.1877.V1.1

Transcriptional regulator (4):
evm.TU.AsparagusV1_03.596.V1.1, evm.TU.AsparagusV1_02.2269.V1.1, evm.TU.AsparagusV1_07.1066.V1.1, evm.TU.AsparagusV1_05.251.V1.1

Phytochrome-mediated agravitropism (1):
evm.TU.AsparagusV1_07.47.V1.1

MapMan bin: External stimuli response > light > red/far red light
Identifier: 26.1.1
Parent bin: External stimuli response > light
Child terms with annotated genes: External stimuli response > light > red/far red light > phytochrome photoreceptor (PHY) (4); External stimuli response > light > red/far red light > PHY-A translocation regulator (FHY1/FHL) (2); External stimuli response > light > red/far red light > substrate adaptor module of CUL4-DDB1 ubiquitin ligase complex (2); External stimuli response > light > red/far red light > substrate adaptor of  phytochrome signalling SCF ubiquitin ligase (EID1) (1); External stimuli response > light > red/far red light > substrate adaptor of phytochrome signalling SCF ubiquitin ligase (AFR) (1); External stimuli response > light > red/far red light > transcriptional regulator (PIF) (4); External stimuli response > light > red/far red light > phytochrome-mediated agravitropism (1)
